Organism: Coniochaeta pulveracea. Proteins placed by automatic annotation (unreviewed entries).

Other members. Genes: ERG2 (DL546_002276, A0A420Y1X8)

Pathway: ergosterol biosynthesis (steroid metabolism) in Coniochaeta pulveracea.
